# Protein homeostasis > ubiquitin-proteasome system > N-degron pathways > Ac/N-degron pathway > Doa10 E3 ubiquitin ligase complex

Organism: Micromonas commoda
Source: MapMan bin assignment (PLAZA 5.0)

Protein homeostasis > ubiquitin-proteasome system > N-degron pathways > Ac/N-degron pathway > Doa10 E3 ubiquitin ligase complex > E2 ubiquitin-conjugating component Ubc32 (1):
MCO14G158

Protein homeostasis > ubiquitin-proteasome system > N-degron pathways > Ac/N-degron pathway > Doa10 E3 ubiquitin ligase complex > E2 ubiquitin-conjugating component Ubc33/34 (1):
- MCO12G395

Identifier: 19.2.1.1.1
Parent bin: Protein homeostasis > ubiquitin-proteasome system > N-degron pathways > Ac/N-degron pathway
Child terms with annotated genes: Protein homeostasis > ubiquitin-proteasome system > N-degron pathways > Ac/N-degron pathway > Doa10 E3 ubiquitin ligase complex > E2 ubiquitin-conjugating component Ubc32 (1); Protein homeostasis > ubiquitin-proteasome system > N-degron pathways > Ac/N-degron pathway > Doa10 E3 ubiquitin ligase complex > E2 ubiquitin-conjugating component Ubc33/34 (1)
